Citrate cycle (TCA cycle) - Pseudothermotoga lettingae
KEGG pathway tle00020
Organism: Pseudothermotoga lettingae (Prokaryotes > Bacteria > Thermotogota > Pseudothermotoga)
Derived from the reference map by orthology, which does not show that the pathway is active here.
Class: Metabolism > Carbohydrate metabolism

The citrate cycle (TCA cycle, Krebs cycle) is an important aerobic pathway for the final steps of the oxidation of carbohydrates and fatty acids. The cycle starts with acetyl-CoA, the activated form of acetate, derived from glycolysis and pyruvate oxidation for carbohydrates and from beta oxidation of fatty acids. The two-carbon acetyl group in acetyl-CoA is transferred to the four-carbon compound of oxaloacetate to form the six-carbon compound of citrate. In a series of reactions two carbons in citrate are oxidized to CO2 and the reaction pathway supplies NADH for use in the oxidative phosphorylation and other metabolic processes. The pathway also supplies important precursor metabolites including 2-oxoglutarate. At the end of the cycle the remaining four-carbon part is transformed back to oxaloacetate. According to the genome sequence data, many organisms seem to lack genes for the full cycle, but contain genes for specific segments.

Citrate cycle, second carbon oxidation, 2-oxoglutarate => oxaloacetate (module M00011, partly present):
Step 1: 2-Oxoglutarate + Enzyme N6-(lipoyl)lysine => [Dihydrolipoyllysine-residue succinyltransferase] S-succinyldihydrolipoyllysine. Reaction R00621 then R03316 or R01700. No gene is listed for this step.
Step 2: [Dihydrolipoyllysine-residue succinyltransferase] S-succinyldihydrolipoyllysine <=> Succinyl-CoA + Enzyme N6-(dihydrolipoyl)lysine. Reaction R02570. No gene is listed for this step.
Step 3: Enzyme N6-(dihydrolipoyl)lysine <=> Enzyme N6-(lipoyl)lysine. Enzyme N6-(dihydrolipoyl)lysine + NAD+ <=> Enzyme N6-(lipoyl)lysine + NADH + H+ (R07618, EC 1.8.1.4). Catalysed by dihydrolipoyl dehydrogenase: Tlet_0312.
- Alternative to steps 1-2: 2-Oxoglutarate <=> Succinyl-CoA. 2 Reduced ferredoxin + Succinyl-CoA + CO2 + 2 H+ <=> 2 Oxidized ferredoxin + 2-Oxoglutarate + CoA (R01197, EC 1.2.7.11, 1.2.7.3). Catalysed by 2-oxoglutarate/2-oxoacid ferredoxin oxidoreductase subunit alpha: Tlet_0570, Tlet_0922, Tlet_1760; 2-oxoglutarate/2-oxoacid ferredoxin oxidoreductase subunit beta: Tlet_0569, Tlet_0750, Tlet_1759; 2-oxoglutarate ferredoxin oxidoreductase subunit delta: Tlet_0921, Tlet_1761; 2-oxoglutarate ferredoxin oxidoreductase subunit gamma: Tlet_0749, Tlet_1758.
Step 4: Succinyl-CoA <=> Succinate. ATP + Succinate + CoA <=> ADP + Orthophosphate + Succinyl-CoA (R00405, EC 6.2.1.5). Catalysed by succinyl-CoA synthetase alpha subunit: Tlet_1462; succinyl-CoA synthetase beta subunit: Tlet_1461.
Step 5: Succinate <=> Fumarate. Quinone + Succinate <=> Hydroquinone + Fumarate (R02164, EC 1.3.5.1). Catalysed by succinate dehydrogenase flavoprotein subunit: Tlet_1879.
Step 6: Fumarate <=> (S)-Malate. (S)-Malate <=> Fumarate + H2O (R01082, EC 4.2.1.2). Catalysed by fumarate hydratase subunit alpha: Tlet_0918; fumarate hydratase subunit beta: Tlet_0917.
Step 7: (S)-Malate => Oxaloacetate. Reaction R00342 or R00361. No gene is listed for this step.

Further reactions:
- Pyruvate <=> Acetyl-CoA. 2 Reduced ferredoxin + Acetyl-CoA + CO2 + 2 H+ <=> 2 Oxidized ferredoxin + Pyruvate + CoA (R01196, EC 1.2.7.1, 1.2.7.11). Catalysed by pyruvate ferredoxin oxidoreductase alpha subunit: Tlet_1775; pyruvate ferredoxin oxidoreductase beta subunit: Tlet_1774; pyruvate ferredoxin oxidoreductase delta subunit: Tlet_1776; pyruvate ferredoxin oxidoreductase gamma subunit: Tlet_1777; 2-oxoglutarate/2-oxoacid ferredoxin oxidoreductase subunit alpha: Tlet_0570, Tlet_0922, Tlet_1760; 2-oxoglutarate/2-oxoacid ferredoxin oxidoreductase subunit beta: Tlet_0569, Tlet_0750, Tlet_1759.

Compounds on the reference map, across all species:
Pyruvate; Acetyl-CoA; 2-Oxoglutarate; Oxaloacetate; Succinate; Thiamin diphosphate; Phosphoenolpyruvate; Succinyl-CoA; Fumarate; (S)-Malate; Citrate; Isocitrate; cis-Aconitate; 2-(alpha-Hydroxyethyl)thiamine diphosphate; Oxalosuccinate; 3-Carboxy-1-hydroxypropyl-ThPP; Enzyme N6-(lipoyl)lysine; Enzyme N6-(dihydrolipoyl)lysine; [Dihydrolipoyllysine-residue succinyltransferase] S-succinyldihydrolipoyllysine; [Dihydrolipoyllysine-residue acetyltransferase] S-acetyldihydrolipoyllysine

Modules complete in this genome:
- Pyruvate oxidation, pyruvate => acetyl-CoA (M00307)

Related pathways:
- Glycolysis / Gluconeogenesis; Fatty acid biosynthesis; Fatty acid degradation; Oxidative phosphorylation; Arginine biosynthesis; Alanine, aspartate and glutamate metabolism; Valine, leucine and isoleucine degradation; Tyrosine metabolism; D-Amino acid metabolism; Glyoxylate and dicarboxylate metabolism
